Organism: Physcomitrium patens
Source: MapMan bin assignment (PLAZA 5.0)

Subunit alpha (1):
LOC112279985

Subunit beta (2):
- LOC112277652 (uncharacterized LOC112277652)
- Pp3c26_1970

MapMan bin: RNA biosynthesis > RNA polymerase II-dependent transcription > transcription initiation > TFIIf basal transcription factor heterodimer
Identifier: 15.3.3.4
Parent bin: RNA biosynthesis > RNA polymerase II-dependent transcription > transcription initiation
Child terms with annotated genes: RNA biosynthesis > RNA polymerase II-dependent transcription > transcription initiation > TFIIf basal transcription factor heterodimer > subunit alpha (1); RNA biosynthesis > RNA polymerase II-dependent transcription > transcription initiation > TFIIf basal transcription factor heterodimer > subunit beta (2)
